Molybdopterin biosynthesis in uncultured Gellertiella

Genome GCF_963457605.1 (Alphaproteobacteria); 12 of 12 orthologous groups present.

- ModA, ABC-type molybdate transport system, periplasmic component (COG0725): R2K59_RS15455 (WP_316652827.1, 267 aa)
- ModB, ABC-type molybdate transport system, permease component (COG4149): R2K59_RS15460 (WP_316652829.1, 232 aa)
- ModC, ABC-type molybdate transport system, ATPase component (COG4148): R2K59_RS15465 (WP_316652831.1, 362 aa)
- MoaA, GTP 3',8-cyclase MoaA (COG2896; EC 4.1.99.22): R2K59_RS17915 (WP_316657180.1, 329 aa)
- MoaC, Molybdenum cofactor biosynthesis enzyme MoaC (COG0315; EC 4.6.1.17): R2K59_RS01420 (WP_316654092.1, 163 aa)
- MoaE, Molybdopterin synthase catalytic subunit MoaE (COG0314; EC 2.8.1.12): R2K59_RS17555 (WP_316653472.1, 155 aa)
- MoaD, Molybdopterin synthase sulfur carrier subunit MoaD (COG1977; EC 2.8.1.12): R2K59_RS17560 (WP_316653473.1, 84 aa)
- MobA, Molybdopterin-guanine dinucleotide biosynthesis protein A (COG0746; EC 2.7.7.77): R2K59_RS17905 (WP_316653536.1, 206 aa)
- MobB, Molybdopterin-guanine dinucleotide biosynthesis adapter protein (COG1763): R2K59_RS17900 (WP_316653535.1, 172 aa)
- ThiF, Molybdopterin biosynthesis adenylyltransferase (COG0476; EC 2.7.7.80): R2K59_RS11520 (WP_316651341.1, 264 aa)
- MoeA, Molybdopterin Mo-transferase (COG0303; EC 2.10.1.1): R2K59_RS01415 (WP_316654090.1, 407 aa), R2K59_RS02255 (WP_316654321.1, 542 aa)
- MoaB, Molybdopterin adenylyltransferase MoaB/MogA (COG0521; EC 2.7.7.75): R2K59_RS09650 (WP_316656853.1, 173 aa)
